Organism: Glaucidium brasilianum. Proteins placed by automatic annotation (unreviewed entries).

Sub-pathway: D-glyceraldehyde 3-phosphate and beta-D-fructose 6-phosphate from D-ribose 5-phosphate and D-xylulose 5-phosphate (non-oxidative stage)
Step 2 of 3: transaldolase (EC 2.2.1.2). Genes: Taldo1 (GLABRA_R00655, A0A7L0RXW8)
  D-sedoheptulose 7-phosphate + D-glyceraldehyde 3-phosphate = D-erythrose 4-phosphate + beta-D-fructose 6-phosphate [RHEA:17053]

Sub-pathway: D-ribulose 5-phosphate from D-glucose 6-phosphate (oxidative stage)
Step 2 of 3: 6-phosphogluconolactonase (EC 3.1.1.31). Genes: Pgls_0 (GLABRA_R01161, A0A7L0SBB2)
  6-phospho-D-glucono-1,5-lactone + H2O = 6-phospho-D-gluconate + H(+) [RHEA:12556]
Step 2 of 3: 6-phosphogluconolactonase (EC 3.1.1.31); glucose-6-phosphate dehydrogenase (NADP(+)) (EC 1.1.1.49); glucose-6-phosphate dehydrogenase [NAD(P)(+)] (EC 1.1.1.363); glucose 1-dehydrogenase [NAD(P)(+)] (EC 1.1.1.47). Genes: H6pd (GLABRA_R10336, A0A7L0RFB6)
  6-phospho-D-glucono-1,5-lactone + H2O = 6-phospho-D-gluconate + H(+) [RHEA:12556]
  D-glucose 6-phosphate + NADP(+) = 6-phospho-D-glucono-1,5-lactone + NADPH + H(+) [RHEA:15841]
  D-glucose 6-phosphate + NAD(+) = 6-phospho-D-glucono-1,5-lactone + NADH + H(+) [RHEA:38215]
  2-deoxy-D-glucose 6-phosphate + NADP(+) = 2-deoxy-6-phospho-D-glucono-1,5-lactone + NADPH + H(+) [RHEA:62068]
  D-glucose + NADP(+) = D-glucono-1,5-lactone + NADPH + H(+) [RHEA:14405]
  D-glucose + NAD(+) = D-glucono-1,5-lactone + NADH + H(+) [RHEA:14293]
  2-deoxy-D-glucose 6-phosphate + NAD(+) = 2-deoxy-6-phospho-D-glucono-1,5-lactone + NADH + H(+) [RHEA:62064]
  D-glucosamine 6-phosphate + NADP(+) = 2-amino-2-deoxy-6-phospho-D-glucono-1,5-lactone + NADPH + 2 H(+) [RHEA:62088]
  D-galactose 6-phosphate + NAD(+) = 6-phospho-D-galactono-1,5-lactone + NADH + H(+) [RHEA:62076]
  D-galactose 6-phosphate + NADP(+) = 6-phospho-D-galactono-1,5-lactone + NADPH + H(+) [RHEA:62072]
  D-glucose 6-sulfate + NADP(+) = 6-sulfo-D-glucono-1,5-lactone + NADPH + H(+) [RHEA:62080]
Step 3 of 3: phosphogluconate dehydrogenase (NADP(+)-dependent, decarboxylating) (EC 1.1.1.44). Genes: Pgd (GLABRA_R10342, A0A7L0RBR4)
  6-phospho-D-gluconate + NADP(+) = D-ribulose 5-phosphate + CO2 + NADPH [RHEA:10116]

Pathway: pentose phosphate pathway (carbohydrate degradation) in Glaucidium brasilianum.
